Coenzyme A biosynthesis in Jeotgalibacillus soli

Class: Cofactor biosynthesis. Proteins placed by automatic annotation (unreviewed entries).

Sub-pathway: CoA from (R)-pantothenate
Step 1 of 5: pantothenate kinase (EC 2.7.1.33). Genes: coaX (KP78_00670, A0A0C2VUF5)
  (R)-pantothenate + ATP = (R)-4'-phosphopantothenate + ADP + H(+) [RHEA:16373]
Step 3 of 5: phosphopantothenoylcysteine decarboxylase (EC 4.1.1.36); phosphopantothenate--cysteine ligase (CTP) (EC 6.3.2.5). Genes: coaBC (KP78_23770, A0A0C2VLF3)
  N-[(R)-4-phosphopantothenoyl]-L-cysteine + H(+) = (R)-4'-phosphopantetheine + CO2 [RHEA:16793]
  (R)-4'-phosphopantothenate + L-cysteine + CTP = N-[(R)-4-phosphopantothenoyl]-L-cysteine + CMP + diphosphate + H(+) [RHEA:19397]
Step 4 of 5: pantetheine-phosphate adenylyltransferase (EC 2.7.7.3). Genes: coaD (KP78_23160, A0A0C2V733)
  (R)-4'-phosphopantetheine + ATP + H(+) = 3'-dephospho-CoA + diphosphate [RHEA:19801]
Step 5 of 5: dephospho-CoA kinase (EC 2.7.1.24). Genes: coaE (KP78_36320, A0A0C2VIH2)
  3'-dephospho-CoA + ATP = ADP + CoA + H(+) [RHEA:18245]
